Organism: Schrenkiella parvula
Source: MapMan bin assignment (PLAZA 5.0)

Component SecA1 (1):
Sp6g01650

Component SecY1 (1):
Sp3g32210

Component SecE1 (1):
Sp7g13010

MapMan bin: Protein translocation > chloroplast > thylakoid membrane Sec1 translocation system
Identifier: 23.1.5
Parent bin: Protein translocation > chloroplast
Child terms with annotated genes: Protein translocation > chloroplast > thylakoid membrane Sec1 translocation system > component SecA1 (1); Protein translocation > chloroplast > thylakoid membrane Sec1 translocation system > component SecY1 (1); Protein translocation > chloroplast > thylakoid membrane Sec1 translocation system > component SecE1 (1)
